MapMan bin: Vesicle trafficking > post-Golgi trafficking > vesicle tethering > TRAPP-II complex-specific components > component TRAPPC13
Species: Lolium perenne
Database: MapMan bin assignment (PLAZA 5.0)
Identifier: 22.3.4.6.4
Parent bin: Vesicle trafficking > post-Golgi trafficking > vesicle tethering > TRAPP-II complex-specific components

Genes assigned to this bin (1):
- V3.Lp_chr1_0G9298
